Organism: Cryptosporangium phraense. Proteins placed by automatic annotation (unreviewed entries).

Other members. Genes: FL583_29180 (A0A545AJN7)

Pathway: phytoene biosynthesis (carotenoid biosynthesis) in Cryptosporangium phraense.
